A KEGG organism pathway
Organism: Kitasatospora albolonga (Prokaryotes > Bacteria > Actinomycetota > Kitasatospora)
The steps and any description are KEGG's general ones. This genome's genes are matched to them by orthology.

[Genes]
* B7C62_06990: anthranilate synthase component I [K01657; EC 4.1.3.27]
* B7C62_28815: 2-amino-4-deoxychorismate synthase [K01657; EC 4.1.3.27]
* B7C62_28820: aminodeoxychorismate/anthranilate synthase component II [K01658; EC 4.1.3.27]
* B7C62_07375: 3-deoxy-7-phosphoheptulonate synthase class II [K01626; EC 2.5.1.54]
* B7C62_28810: 3-deoxy-7-phosphoheptulonate synthase class II [K01626; EC 2.5.1.54]
* B7C62_07380: phenazine-specific anthranilate synthase component I [K13063; EC 2.6.1.86]
* B7C62_33410: hypothetical protein [K06998; EC 5.3.3.17]
* B7C62_28755: DNA-binding response regulator [K07667]
* B7C62_14605: glutamate decarboxylase [K01580; EC 4.1.1.15]
* B7C62_09170: ABC transporter substrate-binding protein [K02055]
* B7C62_09160: ABC transporter permease [K02053]
* B7C62_09165: ABC transporter permease [K02054]
* B7C62_09155: spermidine/putrescine ABC transporter ATP-binding protein [K02052]
* B7C62_06685: branched chain amino acid ABC transporter substrate-binding protein [K01999]
* B7C62_20840: flagellar motor protein MotA [K01999]
* B7C62_06690: branched-chain amino acid ABC transporter permease [K01997]
* B7C62_31525: branched-chain amino acid ABC transporter permease [K01997]
* B7C62_06695: branched-chain amino acid ABC transporter permease [K01998]
* B7C62_31530: branched-chain amino acid ABC transporter permease [K01998]
* B7C62_06700: ABC transporter ATP-binding protein [K01995]
* B7C62_31520: ABC transporter ATP-binding protein [K01995]
* B7C62_06705: ABC transporter ATP-binding protein [K01996]
* B7C62_31515: ABC transporter ATP-binding protein [K01996]
* B7C62_00600: acyl-CoA synthetase [K01897; EC 6.2.1.3]
* B7C62_07445: long-chain fatty acid--CoA ligase [K01897; EC 6.2.1.3]
* B7C62_09425: long-chain fatty acid--CoA ligase [K01897; EC 6.2.1.3]
* B7C62_13840: long-chain fatty acid--CoA ligase [K01897; EC 6.2.1.3]
* B7C62_13890: AMP-dependent synthetase [K01897; EC 6.2.1.3]
* B7C62_31875: long-chain fatty acid--CoA ligase [K01897; EC 6.2.1.3]
* B7C62_33050: long-chain fatty acid--CoA ligase [K01897; EC 6.2.1.3]
* B7C62_15030: Crp/Fnr family transcriptional regulator [K10914]
* B7C62_18215: transcriptional regulator [K10914]
* B7C62_18220: hypothetical protein [K10914]
* B7C62_23555: hypothetical protein [K10914]
* B7C62_03775: riboflavin biosynthesis protein RibD [K11752; EC 3.5.4.26, 1.1.1.193]
* B7C62_32105: hypothetical protein [K09936]
* B7C62_24330: peptide ABC transporter substrate-binding protein [K15580]
* B7C62_24355: peptide ABC transporter substrate-binding protein [K15580]
* B7C62_24335: ABC transporter permease [K15581]
* B7C62_24365: ABC transporter permease [K15581]
* B7C62_24340: peptide ABC transporter permease [K15582]
* B7C62_24370: peptide ABC transporter permease [K15582]
* B7C62_24345: methionine ABC transporter ATP-binding protein [K15583]
* B7C62_24375: methionine ABC transporter ATP-binding protein [K15583]
* B7C62_24350: peptide ABC transporter ATP-binding protein [K10823]
* B7C62_24380: peptide ABC transporter ATP-binding protein [K10823]
* B7C62_03180: peptide-binding protein [K02035]
* B7C62_04940: peptide-binding protein [K02035]
* B7C62_05695: peptide ABC transporter substrate-binding protein [K02035]
* B7C62_18840: ABC transporter substrate-binding protein [K02035]
* B7C62_18870: peptide ABC transporter substrate-binding protein [K02035]
* B7C62_22850: peptide-binding protein [K02035]
* B7C62_24320: hypothetical protein [K02035]
* B7C62_24665: ABC transporter substrate-binding protein [K02035]
* B7C62_26455: ABC transporter substrate-binding protein [K02035]
* B7C62_26865: peptide ABC transporter substrate-binding protein [K02035]
* B7C62_27795: ABC transporter substrate-binding protein [K02035]
* B7C62_34240: hypothetical protein [K02035]
* B7C62_05690: peptide ABC transporter permease [K02033]
* B7C62_24675: ABC transporter permease [K02033]
* B7C62_26460: peptide ABC transporter permease [K02033]
* B7C62_26875: peptide ABC transporter permease [K02033]
* B7C62_27790: ABC transporter permease [K02033]
* B7C62_34245: ABC transporter permease [K02033]
* B7C62_05685: peptide ABC transporter permease [K02034]
* B7C62_24670: peptide ABC transporter permease [K02034]
* B7C62_26465: ABC transporter permease [K02034]
* B7C62_26880: peptide ABC transporter permease [K02034]
* B7C62_27785: ABC transporter permease [K02034]
* B7C62_34250: ABC transporter permease [K02034]
* B7C62_05680: peptide ABC transporter ATP-binding protein [K02031, K02032]
* B7C62_24680: ABC transporter ATP-binding protein [K02031, K02032]
* B7C62_26470: dipeptide/oligopeptide/nickel ABC transporter ATP-binding protein [K02031]
* B7C62_26885: dipeptide/oligopeptide/nickel ABC transporter ATP-binding protein [K02031]
* B7C62_27780: dipeptide/oligopeptide/nickel ABC transporter ATP-binding protein [K02031]
* B7C62_34255: ABC transporter ATP-binding protein [K02031]
* B7C62_26475: oligopeptide ABC transporter ATP-binding protein [K02032]
* B7C62_26870: dipeptide/oligopeptide/nickel ABC transporter ATP-binding protein [K02032]
* B7C62_34260: ABC transporter ATP-binding protein [K02032]
* B7C62_11030: hypothetical protein [K03217]
* B7C62_17285: membrane protein insertase YidC [K03217]
* B7C62_22280: hypothetical protein [K14645; EC 3.4.21.-]
* B7C62_31830: protein translocase subunit SecD [K12257]
* B7C62_21825: preprotein translocase subunit SecE [K03073]
* B7C62_06435: preprotein translocase subunit SecG [K03075]
* B7C62_22145: preprotein translocase subunit SecY [K03076]
* B7C62_04130: preprotein translocase subunit YajC [K03210]
* B7C62_11835: preprotein translocase subunit SecA [K03070; EC 7.4.2.8]
* B7C62_27315: signal recognition particle-docking protein FtsY [K03110]
* B7C62_27345: signal recognition particle protein [K03106; EC 3.6.5.4]
* B7C62_26575: phospholipase C, phosphocholine-specific [K01114; EC 3.1.4.3]

[Compounds on the reference map, across all species]
Oxygen; Orthophosphate; Sulfate; Succinate semialdehyde; 4-Aminobutanoate; L-Noradrenaline; L-Adrenaline; L-Fucose; N-Butyryl-L-homoserine lactone; N-(3-Oxooctanoyl)homoserine lactone; N-Heptanoylhomoserine lactone; N-(3-Hydroxy-7-cis-tetradecenoyl)homoserine lactone; 2-Heptyl-3-hydroxy-quinolone; AI-2; 3',5'-Cyclic diGMP; CAI-1; N-Acyl-L-homoserine lactone; cis-11-Methyl-2-dodecenoic acid; 2-Heptyl-4(1H)-quinolone; N-(4-Coumaroyl)-L-homoserine lactone; (4S)-4-Hydroxy-5-phosphooxypentane-2,3-dione; N-(3-Hydroxybutanoyl)-L-homoserine lactone; N-Hexanoyl-L-homoserine lactone; N-(3-Oxohexanoyl)-L-homoserine lactone; N-Octanoyl-L-homoserine lactone; N-3-Hydroxyoctanoyl-L-homoserine lactone; N-3-Oxo-dodecanoyl-L-homoserine lactone; cis-2-Dodecenoic acid; AIP-1; CSP; CSP; Blp; SHP2; SHP3; cCF10; iCF10; cAD1; iAD1; ComX pheromone; PhrA pentapeptide; PhrC pentapeptide; PhrE pentapeptide; PhrF pentapeptide; PhrG pentapeptide; PhrH pentapeptide; PhrK pentapeptide; NprX peptide; PapR peptide; AIP-2; AIP-3; AIP-4; AgrD peptide; AgrD1 peptide; GBAP; R-THMF

Name of this pathway: Quorum sensing - Kitasatospora albolonga
KEGG pathway kab02024
Class: Cellular Processes > Cellular community - prokaryotes

Quorum sensing (QS) is a regulatory system that allows bacteria to share information about cell density and adjust gene expression accordingly. All QS bacteria produce and release chemical signal molecules called autoinducers (AIs) that increase in concentration as a function of cell density. The most commonly studied AIs belong to one of the following three categories: acylated homoserine lactones, also referred to as AI-1, used by Gram-negative bacteria; peptide signals, used by Gram-positive bacteria; and AI-2, used by both Gram-negative and Gram-positive bacteria. QS can be divided into at least 4 steps: production of AIs by the bacterial cell; release of AIs, either actively or passively, into the surrounding environment; recognition of AIs by specific receptors; and leading to changes in gene regulation once they exceed a threshold concentration. The processes controlled by QS include virulence, competence, conjugation, antibiotic production, motility, sporulation, and biofilm formation.

[Related pathways]
* Phenazine biosynthesis; Flagellar assembly
